A KEGG organism pathway
Organism: Bacillus spizizenii T30 (Prokaryotes > Bacteria > Bacilli > Bacillus)
The steps and any description are KEGG's general ones. This genome's genes are matched to them by orthology.

[Reaction sequence 1]
1) Acetyl-CoA + Oxaloacetate <=> Citrate. Citrate + CoA <=> Acetyl-CoA + H2O + Oxaloacetate (R00351, EC 2.3.3.1, 2.3.3.5). Catalysed by citrate synthase: BIS30_01785, BIS30_15410, BIS30_04005.
2) Citrate <=> Isocitrate. Citrate <=> cis-Aconitate + H2O (R01325, EC 4.2.1.3). Catalysed by aconitate hydratase: BIS30_19860. Then: Isocitrate <=> cis-Aconitate + H2O (R01900, EC 4.2.1.3). Catalysed by aconitate hydratase: BIS30_19860. Alternatively: Citrate <=> Isocitrate (R01324, EC 4.2.1.3). Catalysed by aconitate hydratase: BIS30_19860.
3) Isocitrate => 2-Oxoglutarate. Isocitrate + NADP+ <=> Oxalosuccinate + NADPH + H+ (R01899, EC 1.1.1.42). Catalysed by isocitrate dehydrogenase: BIS30_04000. Then: Oxalosuccinate <=> 2-Oxoglutarate + CO2 (R00268, EC 1.1.1.42). Catalysed by isocitrate dehydrogenase: BIS30_04000. Alternatively: Isocitrate + NADP+ <=> 2-Oxoglutarate + CO2 + NADPH + H+ (R00267, EC 1.1.1.42). Catalysed by isocitrate dehydrogenase: BIS30_04000.
4) 2-Oxoglutarate + Enzyme N6-(lipoyl)lysine => [Dihydrolipoyllysine-residue succinyltransferase] S-succinyldihydrolipoyllysine. 2-Oxoglutarate + Thiamin diphosphate <=> 3-Carboxy-1-hydroxypropyl-ThPP + CO2 (R00621, EC 1.2.4.2). Catalysed by 2-oxoglutarate dehydrogenase E1 component: BIS30_00215. Then: 3-Carboxy-1-hydroxypropyl-ThPP + Enzyme N6-(lipoyl)lysine <=> [Dihydrolipoyllysine-residue succinyltransferase] S-succinyldihydrolipoyllysine + Thiamin diphosphate (R03316, EC 1.2.4.2). Catalysed by 2-oxoglutarate dehydrogenase E1 component: BIS30_00215. Alternatively: 2-Oxoglutarate + Enzyme N6-(lipoyl)lysine <=> [Dihydrolipoyllysine-residue succinyltransferase] S-succinyldihydrolipoyllysine + CO2 (R01700, EC 1.2.4.2). Catalysed by 2-oxoglutarate dehydrogenase E1 component: BIS30_00215.
5) [Dihydrolipoyllysine-residue succinyltransferase] S-succinyldihydrolipoyllysine <=> Succinyl-CoA + Enzyme N6-(dihydrolipoyl)lysine. Succinyl-CoA + Enzyme N6-(dihydrolipoyl)lysine <=> CoA + [Dihydrolipoyllysine-residue succinyltransferase] S-succinyldihydrolipoyllysine (R02570, EC 2.3.1.61). Catalysed by 2-oxoglutarate dehydrogenase E2 component (dihydrolipoamide succinyltransferase): BIS30_00210.
6) Enzyme N6-(dihydrolipoyl)lysine <=> Enzyme N6-(lipoyl)lysine. Enzyme N6-(dihydrolipoyl)lysine + NAD+ <=> Enzyme N6-(lipoyl)lysine + NADH + H+ (R07618, EC 1.8.1.4). Catalysed by dihydrolipoyl dehydrogenase: BIS30_01745, acoL (BIS30_14655), BIS30_18120.
7) Succinyl-CoA <=> Succinate. ATP + Succinate + CoA <=> ADP + Orthophosphate + Succinyl-CoA (R00405, EC 6.2.1.5). Catalysed by succinyl-CoA synthetase alpha subunit: BIS30_18905; succinyl-CoA synthetase beta subunit: sucC (BIS30_18900).
8) Succinate <=> Fumarate. Quinone + Succinate <=> Hydroquinone + Fumarate (R02164, EC 1.3.5.1). Catalysed by succinate dehydrogenase flavoprotein subunit: sdhA (BIS30_03635); succinate dehydrogenase iron-sulfur subunit: sdhB (BIS30_03630); succinate dehydrogenase cytochrome b subunit: BIS30_03640.
9) Fumarate <=> (S)-Malate. (S)-Malate <=> Fumarate + H2O (R01082, EC 4.2.1.2). Catalysed by fumarate hydratase, class II: BIS30_02645, BIS30_06120.
10) (S)-Malate <=> Oxaloacetate. (S)-Malate + NAD+ <=> Oxaloacetate + NADH + H+ (R00342, EC 1.1.1.37). Catalysed by malate dehydrogenase: BIS30_03995.

[Reaction sequence 2]
1) Pyruvate + Thiamin diphosphate => 2-(alpha-Hydroxyethyl)thiamine diphosphate. Pyruvate + Thiamin diphosphate <=> 2-(alpha-Hydroxyethyl)thiamine diphosphate + CO2 (R00014, EC 1.2.4.1). Catalysed by pyruvate dehydrogenase E1 component subunit alpha: BIS30_18105; pyruvate dehydrogenase E1 component subunit beta: BIS30_18110.
2) 2-(alpha-Hydroxyethyl)thiamine diphosphate + Enzyme N6-(lipoyl)lysine <=> [Dihydrolipoyllysine-residue acetyltransferase] S-acetyldihydrolipoyllysine + Thiamin diphosphate (R03270, EC 1.2.4.1). Catalysed by pyruvate dehydrogenase E1 component subunit alpha: BIS30_18105; pyruvate dehydrogenase E1 component subunit beta: BIS30_18110.
3) [Dihydrolipoyllysine-residue acetyltransferase] S-acetyldihydrolipoyllysine <=> Acetyl-CoA + Enzyme N6-(dihydrolipoyl)lysine. Acetyl-CoA + Enzyme N6-(dihydrolipoyl)lysine <=> CoA + [Dihydrolipoyllysine-residue acetyltransferase] S-acetyldihydrolipoyllysine (R02569, EC 2.3.1.12). Catalysed by pyruvate dehydrogenase E2 component (dihydrolipoyllysine-residue acetyltransferase): BIS30_18115.
- Alternative to steps 1-3: Pyruvate => Acetyl-CoA. Pyruvate + CoA + NAD+ <=> Acetyl-CoA + CO2 + NADH + H+ (R00209, EC 1.2.1.104). Catalysed by pyruvate dehydrogenase E1 component subunit alpha: BIS30_18105; pyruvate dehydrogenase E1 component subunit beta: BIS30_18110; dihydrolipoyl dehydrogenase: BIS30_01745, acoL, BIS30_18120; pyruvate dehydrogenase E2 component (dihydrolipoyllysine-residue acetyltransferase): BIS30_18115.
4) Enzyme N6-(dihydrolipoyl)lysine <=> Enzyme N6-(lipoyl)lysine. Reaction R07618 (BIS30_01745, acoL, BIS30_18120), as in step 6 of reaction sequence 1.

[Further reactions]
- Oxaloacetate => Phosphoenolpyruvate. ATP + Oxaloacetate <=> ADP + Phosphoenolpyruvate + CO2 (R00341, EC 4.1.1.49). Catalysed by phosphoenolpyruvate carboxykinase (ATP): BIS30_04660.
- Pyruvate => Oxaloacetate. ATP + Pyruvate + HCO3- <=> ADP + Orthophosphate + Oxaloacetate (R00344, EC 6.4.1.1). Catalysed by pyruvate carboxylase: BIS30_18255.

[Compounds on the reference map, across all species]
Pyruvate; Acetyl-CoA; 2-Oxoglutarate; Oxaloacetate; Succinate; Thiamin diphosphate; Phosphoenolpyruvate; Succinyl-CoA; Fumarate; (S)-Malate; Citrate; Isocitrate; cis-Aconitate; 2-(alpha-Hydroxyethyl)thiamine diphosphate; Oxalosuccinate; 3-Carboxy-1-hydroxypropyl-ThPP; Enzyme N6-(lipoyl)lysine; Enzyme N6-(dihydrolipoyl)lysine; [Dihydrolipoyllysine-residue succinyltransferase] S-succinyldihydrolipoyllysine; [Dihydrolipoyllysine-residue acetyltransferase] S-acetyldihydrolipoyllysine

Name of this pathway: Citrate cycle (TCA cycle) - Bacillus spizizenii T30
KEGG pathway bit00020
Class: Metabolism > Carbohydrate metabolism

The citrate cycle (TCA cycle, Krebs cycle) is an important aerobic pathway for the final steps of the oxidation of carbohydrates and fatty acids. The cycle starts with acetyl-CoA, the activated form of acetate, derived from glycolysis and pyruvate oxidation for carbohydrates and from beta oxidation of fatty acids. The two-carbon acetyl group in acetyl-CoA is transferred to the four-carbon compound of oxaloacetate to form the six-carbon compound of citrate. In a series of reactions two carbons in citrate are oxidized to CO2 and the reaction pathway supplies NADH for use in the oxidative phosphorylation and other metabolic processes. The pathway also supplies important precursor metabolites including 2-oxoglutarate. At the end of the cycle the remaining four-carbon part is transformed back to oxaloacetate. According to the genome sequence data, many organisms seem to lack genes for the full cycle, but contain genes for specific segments.

[Modules complete in this genome]
- Citrate cycle, first carbon oxidation, oxaloacetate => 2-oxoglutarate (M00010)
- Citrate cycle, second carbon oxidation, 2-oxoglutarate => oxaloacetate (M00011)
- Gluconeogenesis, oxaloacetate => fructose-6P (M00003)
- Citrate cycle (TCA cycle, Krebs cycle) (M00009)
- Pyruvate oxidation, pyruvate => acetyl-CoA (M00307)
- Methylcitrate cycle (M00982)

[Related pathways]
- Glycolysis / Gluconeogenesis; Ascorbate and aldarate metabolism; Fatty acid biosynthesis; Fatty acid degradation; Oxidative phosphorylation; Arginine biosynthesis; Alanine, aspartate and glutamate metabolism; Valine, leucine and isoleucine degradation; Tyrosine metabolism; D-Amino acid metabolism; Glyoxylate and dicarboxylate metabolism
